Cellular respiration > glycolysis > methylglyoxal degradation
Panicum hallii, MapMan bin assignment (PLAZA 5.0)

Identifier: 2.1.2
Parent bin: Cellular respiration > glycolysis
Child terms with annotated genes: Cellular respiration > glycolysis > methylglyoxal degradation > lactoyl-glutathione lyase (GLX1) (4); Cellular respiration > glycolysis > methylglyoxal degradation > hydroxy-acyl-glutathione hydrolase (GLX2) (2); Cellular respiration > glycolysis > methylglyoxal degradation > glutathione-independent glyoxalase (GLY-III) (1); Cellular respiration > glycolysis > methylglyoxal degradation > D-lactate dehydrogenase (1)

Cellular respiration > glycolysis > methylglyoxal degradation > lactoyl-glutathione lyase (GLX1) (4):
Pahal.1G127500, Pahal.6G060900, Pahal.7G047950, Pahal.3G073600

Cellular respiration > glycolysis > methylglyoxal degradation > hydroxy-acyl-glutathione hydrolase (GLX2) (2):
Pahal.2G331700, Pahal.9G477900

Cellular respiration > glycolysis > methylglyoxal degradation > glutathione-independent glyoxalase (GLY-III) (1):
Pahal.7G333400

Cellular respiration > glycolysis > methylglyoxal degradation > D-lactate dehydrogenase (1):
Pahal.2G033800
